Lysine biosynthesis in Oxalobacter formigenes HC-1

Genome GCF_002127965.1 (Betaproteobacteria); 10 of 12 orthologous groups present.

- MetL1, Aspartate kinase (COG0527; EC 2.7.2.4): BRW83_RS10920 (WP_005879390.1, 416 aa)
- Asd, Aspartate-semialdehyde dehydrogenase (COG0136; EC 1.2.1.11): BRW83_RS03815 (WP_005881401.1, 371 aa)
- DapA, 4-hydroxy-tetrahydrodipicolinate synthase (COG0329; EC 4.3.3.7): BRW83_RS03665 (WP_005881437.1, 293 aa)
- DapB, 4-hydroxy-tetrahydrodipicolinate reductase (COG0289; EC 1.17.1.8): BRW83_RS00525 (WP_005882552.1, 268 aa)
- DapD, Tetrahydrodipicolinate N-succinyltransferase (COG2171; EC 2.3.1.117): BRW83_RS04640 (WP_005881147.1, 281 aa)
- DapF, Diaminopimelate epimerase (COG0253; EC 5.1.1.7): BRW83_RS11250 (WP_005879279.1, 287 aa)
- LysA, Diaminopimelate decarboxylase (COG0019; EC 4.1.1.20): BRW83_RS00220 (WP_005882646.1, 428 aa)
- ARO8, 2-aminoadipate aminotransferase (COG1167; EC 2.6.1.39): BRW83_RS04675 (WP_005881143.1, 387 aa)
- LysX, LysW-2-aminoadipate ligase (COG0189; EC 6.3.2.43): BRW83_RS02005 (WP_005882022.1, 313 aa)
- Saccharopine reductase, EC 1.5.1.10 (COG1748): BRW83_RS01060 (WP_005882342.1, 307 aa)
Not found in this genome: AbgB (COG1473), Lys2b (COG3320)
